Methylglyoxal degradation in Ananas comosus

Class: Secondary metabolite metabolism. Proteins placed by automatic annotation (unreviewed entries).

Sub-pathway: (R)-lactate from methylglyoxal
Step 1 of 2: lactoylglutathione lyase (EC 4.4.1.5). Genes: LOC109720385 (A0A199VCW1), LOC109715184 (A0A199VRA9), LOC109710634 (A0A6P5EZG6)
  (R)-S-lactoylglutathione = methylglyoxal + glutathione [RHEA:19069]
